Glutamate metabolism in Roseomonas gilardii U14 5
Subsystem of EMBL GEMs Roseomonas gilardii U14 5, a genome-scale metabolic model of Roseomonas gilardii U14 5. It holds 6 reactions and 8 genes.
The model file names no subsystems; reactions are grouped by the subsystem or pathway that their identifiers have in BiGG, VMH, KEGG or MetaCyc, so a group may be only a fragment of its pathway.

1. Glutaminase, EC 6.3.5.5
   L-Glutamine + H2O -> L-Glutamate + Ammonium  (periplasm)
   Genes: WP_075799328.1

2. Glutamine synthetase, EC 6.3.1.2
   ATP + L-Glutamate + Ammonium -> ADP + L-Glutamine + H+ + Phosphate  (cytosol)
   Genes: WP_075797771.1 or WP_083671268.1

3. Glutaminase, EC 6.3.5.5
   L-Glutamine + H2O -> L-Glutamate + Ammonium  (cytosol)
   Genes: WP_075799328.1 or WP_075800510.1

4. Glutamate dehydrogenase  NAD, EC 1.4.1.4
   L-Glutamate + H2O + NAD+ -> 2-Oxoglutarate + H+ + NADH + Ammonium  (cytosol)
   Genes: WP_075797167.1 or WP_075800685.1

5. Glutamate dehydrogenase (NADP), EC 1.4.1.4
   L-Glutamate + H2O + NADP+ <-> 2-Oxoglutarate + H+ + NADPH + Ammonium  (cytosol)
   Genes: WP_075800685.1

6. Glutamate synthase (NADPH), EC 1.4.1.13
   2-Oxoglutarate + L-Glutamine + H+ + NADPH -> 2 L-Glutamate + NADP+  (cytosol)
   Genes: WP_075797831.1 and WP_075799918.1

Genes: WP_075797771.1, WP_083671268.1, WP_075797167.1, WP_075800685.1, WP_075799328.1, WP_075800510.1, WP_075797831.1, WP_075799918.1